# Ubiquinone and other terpenoid-quinone biosynthesis - Magnolia sinica
KEGG pathway msin00130
Organism: Magnolia sinica (Eukaryotes > Plants > other Core angiosperms > Magnolia family)
Derived from the reference map by orthology, which does not show that the pathway is active here.
Class: Metabolism > Metabolism of cofactors and vitamins

Ubiquinone (UQ), also called coenzyme Q, and plastoquinone (PQ) are electron carriers in oxidative phosphorylation and photosynthesis, respectively. The quinoid nucleus of ubiquinone is derived from the shikimate pathway; 4-hydroxybenzoate is directly formed from chorismate in bacteria, while it can be formed from either chorismate or tyrosine in yeast. The following biosynthesis of terpenoid moiety involves reactions of prenylation, decarboxylation, and three hydroxylations alternating with three methylations. The order of these reactions are somewhat different between bacteria and yeast. Phylloquinone (vitamin K1), menaquinone (vitamin K2), and tocopherol (vitamin E) are fat-soluble vitamins. Phylloquinone is a compound present in all photosynthetic plants serving as a cofactor for photosystem I-mediated electron transport. Menaquinone is an obligatory component of the electron-transfer pathway in bacteria.

Tocopherol/tocotorienol biosynthesis, homogentisate + phytyl/geranylgeranyl-PP => tocopherol/tocotorienol (module M00112, complete in this genome):
1) Phytyl diphosphate + Homogentisate => 2-Methyl-6-phytylquinol. Phytyl diphosphate + Homogentisate <=> 2-Methyl-6-phytylquinol + Diphosphate + CO2 (R07500, EC 2.5.1.115). Catalysed by homogentisate phytyltransferase / homogentisate geranylgeranyltransferase: 131257007, 131257009, 131257010, 131216932, 131217194.
2) 2-Methyl-6-phytylquinol => 2,3-Dimethyl-5-phytylquinol. 2-Methyl-6-phytylquinol + S-Adenosyl-L-methionine <=> 2,3-Dimethyl-5-phytylquinol + S-Adenosyl-L-homocysteine (R07501, EC 2.1.1.295). Catalysed by MPBQ/MSBQ methyltransferase: 131232588.
3) 2,3-Dimethyl-5-phytylquinol <=> gamma-Tocopherol (R07502, EC 5.5.1.24). Catalysed by tocopherol cyclase: 131223037.
4) gamma-Tocopherol => alpha-Tocopherol. S-Adenosyl-L-methionine + gamma-Tocopherol <=> S-Adenosyl-L-homocysteine + alpha-Tocopherol (R07236, EC 2.1.1.95). Catalysed by tocopherol O-methyltransferase: 131247894.
5) From the product of step 1: 2-Methyl-6-phytylquinol <=> delta-Tocopherol (R07503, EC 5.5.1.24). Catalysed by tocopherol cyclase: 131223037.
6) delta-Tocopherol => beta-Tocopherol. delta-Tocopherol + S-Adenosyl-L-methionine <=> beta-Tocopherol + S-Adenosyl-L-homocysteine (R07504, EC 2.1.1.95). Catalysed by tocopherol O-methyltransferase: 131247894.
7) From the substrate of step 1: Geranylgeranyl diphosphate + Homogentisate => 6-Geranylgeranyl-2-methylbenzene-1,4-diol. Geranylgeranyl diphosphate + Homogentisate <=> Diphosphate + 6-Geranylgeranyl-2-methylbenzene-1,4-diol + CO2 (R10708, EC 2.5.1.116). Catalysed by homogentisate phytyltransferase / homogentisate geranylgeranyltransferase: 131257007, 131257009, 131257010, 131216932, 131217194.
8) 6-Geranylgeranyl-2-methylbenzene-1,4-diol => 6-Geranylgeranyl-2,3-dimethylbenzene-1,4-diol. S-Adenosyl-L-methionine + 6-Geranylgeranyl-2-methylbenzene-1,4-diol <=> S-Adenosyl-L-homocysteine + 6-Geranylgeranyl-2,3-dimethylbenzene-1,4-diol (R10710, EC 2.1.1.295). Catalysed by MPBQ/MSBQ methyltransferase: 131232588.
9) 6-Geranylgeranyl-2,3-dimethylbenzene-1,4-diol => gamma-Tocotrienol. gamma-Tocotrienol <=> 6-Geranylgeranyl-2,3-dimethylbenzene-1,4-diol (R10624, EC 5.5.1.24). Catalysed by tocopherol cyclase: 131223037.
10) gamma-Tocotrienol => alpha-Tocotrienol. S-Adenosyl-L-methionine + gamma-Tocotrienol <=> S-Adenosyl-L-homocysteine + alpha-Tocotrienol (R10491, EC 2.1.1.95). Catalysed by tocopherol O-methyltransferase: 131247894.
11) From the product of step 7: 6-Geranylgeranyl-2-methylbenzene-1,4-diol => delta-Tocotrienol. delta-Tocotrienol <=> 6-Geranylgeranyl-2-methylbenzene-1,4-diol (R10623, EC 5.5.1.24). Catalysed by tocopherol cyclase: 131223037.
12) delta-Tocotrienol => beta-Tocotrienol. S-Adenosyl-L-methionine + delta-Tocotrienol <=> S-Adenosyl-L-homocysteine + beta-Tocotrienol (R10492, EC 2.1.1.95). Catalysed by tocopherol O-methyltransferase: 131247894.

Phylloquinone biosynthesis, chorismate (+ phytyl-PP) => phylloquinol (module M00932, complete in this genome):
1) Chorismate <=> Isochorismate (R01717, EC 5.4.4.2). Catalysed by menaquinone-specific isochorismate synthase: 131248838; isochorismate synthase / 2-succinyl-5-enolpyruvyl-6-hydroxy-3-cyclohexene-1-carboxylate synthase / 2-succinyl-6-hydroxy-2,4-cyclohexadiene-1-carboxylate synthase / o-succinylbenzoate synthase: 131255652.
2) Isochorismate => 2-Succinyl-5-enolpyruvyl-6-hydroxy-3-cyclohexene-1-carboxylate. Isochorismate + 2-Oxoglutarate <=> 2-Succinyl-5-enolpyruvyl-6-hydroxy-3-cyclohexene-1-carboxylate + CO2 (R08165, EC 2.2.1.9). Catalysed by isochorismate synthase / 2-succinyl-5-enolpyruvyl-6-hydroxy-3-cyclohexene-1-carboxylate synthase / 2-succinyl-6-hydroxy-2,4-cyclohexadiene-1-carboxylate synthase / o-succinylbenzoate synthase: 131255652.
3) 2-Succinyl-5-enolpyruvyl-6-hydroxy-3-cyclohexene-1-carboxylate => (1R,6R)-6-Hydroxy-2-succinylcyclohexa-2,4-diene-1-carboxylate. 2-Succinyl-5-enolpyruvyl-6-hydroxy-3-cyclohexene-1-carboxylate <=> (1R,6R)-6-Hydroxy-2-succinylcyclohexa-2,4-diene-1-carboxylate + Pyruvate (R08166, EC 4.2.99.20). Catalysed by isochorismate synthase / 2-succinyl-5-enolpyruvyl-6-hydroxy-3-cyclohexene-1-carboxylate synthase / 2-succinyl-6-hydroxy-2,4-cyclohexadiene-1-carboxylate synthase / o-succinylbenzoate synthase: 131255652.
4) (1R,6R)-6-Hydroxy-2-succinylcyclohexa-2,4-diene-1-carboxylate => 2-Succinylbenzoate. 2-Succinylbenzoate + H2O <=> (1R,6R)-6-Hydroxy-2-succinylcyclohexa-2,4-diene-1-carboxylate (R04031, EC 4.2.1.113). Catalysed by isochorismate synthase / 2-succinyl-5-enolpyruvyl-6-hydroxy-3-cyclohexene-1-carboxylate synthase / 2-succinyl-6-hydroxy-2,4-cyclohexadiene-1-carboxylate synthase / o-succinylbenzoate synthase: 131255652.
5) 2-Succinylbenzoate => 2-Succinylbenzoyl-CoA. ATP + 2-Succinylbenzoate + CoA <=> AMP + Diphosphate + 2-Succinylbenzoyl-CoA (R04030, EC 6.2.1.26). Catalysed by o-succinylbenzoate---CoA ligase: 131220781.
6) 2-Succinylbenzoyl-CoA <=> 1,4-Dihydroxy-2-naphthoyl-CoA. 2-Succinylbenzoyl-CoA <=> 1,4-Dihydroxy-2-naphthoyl-CoA + H2O (R07263, EC 4.1.3.36). Catalysed by naphthoate synthase: 131234772.
7) 1,4-Dihydroxy-2-naphthoyl-CoA => 1,4-Dihydroxy-2-naphthoate. 1,4-Dihydroxy-2-naphthoyl-CoA + H2O <=> 1,4-Dihydroxy-2-naphthoate + CoA (R07262, EC 3.1.2.28). Catalysed by 1,4-dihydroxy-2-naphthoyl-CoA hydrolase: 131225262, 131225798, 131230821, 131231217.
8) 1,4-Dihydroxy-2-naphthoate => 2-Carboxy-1,4-naphthoquinone. Reaction R12254. No gene is listed for this step.
9) 2-Carboxy-1,4-naphthoquinone + Phytyl diphosphate => 2-Phytyl-1,4-naphthoquinone. Phytyl diphosphate + 2-Carboxy-1,4-naphthoquinone <=> 2-Phytyl-1,4-naphthoquinone + Diphosphate + CO2 (R12255, EC 2.5.1.130). Catalysed by 2-carboxy-1,4-naphthoquinone phytyltransferase: 131242331.
10) 2-Phytyl-1,4-naphthoquinone => Demethylphylloquinol. 2-Phytyl-1,4-naphthoquinone + NADPH + H+ <=> Demethylphylloquinol + NADP+ (R11061, EC 1.6.5.12). Catalysed by demethylphylloquinone reductase: 131242549.
11) Demethylphylloquinol => Phylloquinol. Demethylphylloquinol + S-Adenosyl-L-methionine <=> Phylloquinol + S-Adenosyl-L-homocysteine (R04994, EC 2.1.1.329). Catalysed by demethylphylloquinol methyltransferase: 131237856.

Ubiquinone biosynthesis, eukaryotes, 4-hydroxybenzoate + polyprenyl-PP => ubiquinone (module M00128, partly present):
1) 4-Hydroxybenzoate + all-trans-Polyprenyl diphosphate => 4-Hydroxy-3-polyprenylbenzoate. all-trans-Polyprenyl diphosphate + 4-Hydroxybenzoate <=> 4-Hydroxy-3-polyprenylbenzoate + Diphosphate (R05000, EC 2.5.1.39). Catalysed by 4-hydroxybenzoate polyprenyltransferase: 131242945.
2) 4-Hydroxy-3-polyprenylbenzoate => 3,4-Dihydroxy-5-polyprenylbenzoate. 4-Hydroxy-3-polyprenylbenzoate + 2 Reduced [2Fe-2S] ferredoxin + Oxygen + 2 H+ <=> 3,4-Dihydroxy-5-polyprenylbenzoate + 2 Oxidized [2Fe-2S] ferredoxin + H2O (R08770, EC 1.14.15.45). Catalysed by 4-hydroxy-3-polyprenylbenzoate 5-hydroxylase / 2-methoxy-6-polyprenylphenol 4-hydroxylase: 131245715.
3) 3,4-Dihydroxy-5-polyprenylbenzoate => 3-Methoxy-4-hydroxy-5-polyprenylbenzoate. 3,4-Dihydroxy-5-polyprenylbenzoate + S-Adenosyl-L-methionine <=> 3-Methoxy-4-hydroxy-5-polyprenylbenzoate + S-Adenosyl-L-homocysteine (R08771, EC 2.1.1.114). Catalysed by polyprenyldihydroxybenzoate methyltransferase / 3-demethylubiquinol 3-O-methyltransferase: 131245489.
4) 3-Methoxy-4-hydroxy-5-polyprenylbenzoate => 2-Polyprenyl-6-methoxyphenol. 3-Methoxy-4-hydroxy-5-polyprenylbenzoate <=> 2-Polyprenyl-6-methoxyphenol + CO2 (R08772, EC 4.1.1.130). Catalysed by 4-hydroxy-3-methoxy-5-polyprenylbenzoate decarboxylase: 131252885.
5) 2-Polyprenyl-6-methoxyphenol => 2-Methoxy-6-all-trans-polyprenyl-1,4-benzoquinol. 2-Polyprenyl-6-methoxyphenol + 2 Reduced [2Fe-2S] ferredoxin + Oxygen + 2 H+ <=> 2-Methoxy-6-all-trans-polyprenyl-1,4-benzoquinol + 2 Oxidized [2Fe-2S] ferredoxin + H2O (R13426, EC 1.14.15.46). Catalysed by 4-hydroxy-3-polyprenylbenzoate 5-hydroxylase / 2-methoxy-6-polyprenylphenol 4-hydroxylase: 131245715.
6) 2-Methoxy-6-all-trans-polyprenyl-1,4-benzoquinol => 5-Methoxy-2-methyl-3-(all-trans-polyprenyl)benzene-1,4-diol. S-Adenosyl-L-methionine + 2-Methoxy-6-all-trans-polyprenyl-1,4-benzoquinol <=> S-Adenosyl-L-homocysteine + 5-Methoxy-2-methyl-3-(all-trans-polyprenyl)benzene-1,4-diol (R09737, EC 2.1.1.201). Catalysed by 2-methoxy-6-polyprenyl-1,4-benzoquinol methylase: 131239581.
7) 5-Methoxy-2-methyl-3-(all-trans-polyprenyl)benzene-1,4-diol <=> 2-Polyprenyl-3-methyl-6-methoxy-1,4-benzoquinone. Reaction R13456. No gene is listed for this step.
8) 2-Polyprenyl-3-methyl-6-methoxy-1,4-benzoquinone => 2-Polyprenyl-3-methyl-5-hydroxy-6-methoxy-1,4-benzoquinone. Reaction R13408. No gene is listed for this step.
9) 2-Polyprenyl-3-methyl-5-hydroxy-6-methoxy-1,4-benzoquinone <=> Ubiquinone. 2-Polyprenyl-3-methyl-5-hydroxy-6-methoxy-1,4-benzoquinone + S-Adenosyl-L-methionine <=> Ubiquinone + S-Adenosyl-L-homocysteine (R08781, EC 2.1.1.64). Catalysed by polyprenyldihydroxybenzoate methyltransferase / 3-demethylubiquinol 3-O-methyltransferase: 131245489.

Further reactions:
  2-Methyl-6-solanyl-1,4-benzoquinol => Plastoquinol-9. S-Adenosyl-L-methionine + 2-Methyl-6-solanyl-1,4-benzoquinol <=> S-Adenosyl-L-homocysteine + Plastoquinol-9 (R10709, EC 2.1.1.295). Catalysed by MPBQ/MSBQ methyltransferase: 131232588.
  Phylloquinone => Phylloquinol. Phylloquinone + NADH + H+ <=> Phylloquinol + NAD+ (R03816, EC 1.6.5.2). Catalysed by NAD(P)H dehydrogenase (quinone): 131249230, 131221720, 131237323, 131246436.
  Menaquinone => Menaquinol. Menaquinone + H+ + NADH <=> Menaquinol + NAD+ (R02964, EC 1.6.5.2). Catalysed by NAD(P)H dehydrogenase (quinone): 131249230, 131221720, 131237323, 131246436.
  L-Tyrosine => 3-(4-Hydroxyphenyl)pyruvate. L-Tyrosine + 2-Oxoglutarate <=> 3-(4-Hydroxyphenyl)pyruvate + L-Glutamate (R00734, EC 2.6.1.5). Catalysed by tyrosine aminotransferase: 131241143, 131245251, 131245252, 131245253.
  3-(4-Hydroxyphenyl)pyruvate => Homogentisate. 3-(4-Hydroxyphenyl)pyruvate + Oxygen <=> Homogentisate + CO2 (R02521, EC 1.13.11.27). Catalysed by 4-hydroxyphenylpyruvate dioxygenase: 131220954.
  3-(4-Hydroxyphenyl)pyruvate => (R)-3-(4-Hydroxyphenyl)lactate. (R)-3-(4-Hydroxyphenyl)lactate + NAD+ <=> 3-(4-Hydroxyphenyl)pyruvate + NADH + H+ (R03337, EC 1.1.1.237). Catalysed by hydroxyphenylpyruvate reductase: 131249106.
  4-Coumarate => p-Coumaroyl-CoA. ATP + 4-Coumarate + CoA <=> AMP + Diphosphate + p-Coumaroyl-CoA (R01616, EC 6.2.1.12). Catalysed by 4-coumarate--CoA ligase: 131239988, 131239990, 131256571, 131256757, 131230332, 131232484, 131217164, 131233593, 131246292, 131246293.
  3-(4-Hydroxyphenyl)pyruvate => (R)-3-(4-Hydroxyphenyl)lactate. (R)-3-(4-Hydroxyphenyl)lactate + NADP+ <=> 3-(4-Hydroxyphenyl)pyruvate + NADPH + H+ (R03339, EC 1.1.1.237). Catalysed by hydroxyphenylpyruvate reductase: 131249106.
  2-Hexaprenyl-3-methyl-5-hydroxy-6-methoxy-1,4-benzoquinone => Ubiquinone. 2-Hexaprenyl-3-methyl-5-hydroxy-6-methoxy-1,4-benzoquinone + S-Adenosyl-L-methionine <=> Ubiquinone-6 + S-Adenosyl-L-homocysteine (R02175, EC 2.1.1.64). Catalysed by polyprenyldihydroxybenzoate methyltransferase / 3-demethylubiquinol 3-O-methyltransferase: 131245489.
  trans-Cinnamate => 4-Coumarate. trans-Cinnamate + [Reduced NADPH---hemoprotein reductase] + Oxygen <=> 4-Coumarate + [Oxidized NADPH---hemoprotein reductase] + H2O (R02253, EC 1.14.14.91). Catalysed by trans-cinnamate 4-monooxygenase: 131223866, 131253618, 131217570, 131217571.
  S-Adenosyl-L-methionine + 3-Demethylubiquinone-9 <=> S-Adenosyl-L-homocysteine + Ubiquinone-9 (R07235, EC 2.1.1.64). Catalysed by polyprenyldihydroxybenzoate methyltransferase / 3-demethylubiquinol 3-O-methyltransferase: 131245489.
  2-Polyprenyl-6-methoxyphenol + Oxygen <=> 2-Polyprenyl-6-methoxy-1,4-benzoquinone + H2O (R08773, EC 1.14.13.-). Catalysed by 4-hydroxy-3-polyprenylbenzoate 5-hydroxylase / 2-methoxy-6-polyprenylphenol 4-hydroxylase: 131245715.
  2-Polyprenyl-6-methoxy-1,4-benzoquinone + S-Adenosyl-L-methionine <=> 2-Polyprenyl-3-methyl-6-methoxy-1,4-benzoquinone + S-Adenosyl-L-homocysteine (R08774). Catalysed by 2-methoxy-6-polyprenyl-1,4-benzoquinol methylase: 131239581.

Compounds on the reference map, across all species:
L-Tyrosine; 4-Hydroxybenzoate; p-Coumaroyl-CoA; Chorismate; Geranyl diphosphate; Geranylgeranyl diphosphate; Ubiquinol; trans-Cinnamate; Homogentisate; 4-Coumarate; Menaquinone; Isochorismate; 3-(4-Hydroxyphenyl)pyruvate; Phylloquinone; alpha-Tocopherol; gamma-Tocopherol; 2-Succinylbenzoate; 4-Hydroxybenzoyl-CoA; 2-Succinylbenzoyl-CoA; Phylloquinol; 1,4-Dihydroxy-2-naphthoate; (R)-3-(4-Hydroxyphenyl)lactate; 4-(beta-D-Glucosyloxy)benzoate; all-trans-Nonaprenyl diphosphate; Phytyl diphosphate; 2-Polyprenylphenol; (1R,6R)-6-Hydroxy-2-succinylcyclohexa-2,4-diene-1-carboxylate; Menaquinol; all-trans-Polyprenyl diphosphate; 4-Hydroxy-3-polyprenylbenzoate; Vitamin K1 epoxide; Spirodilactone; Geranylhydroquinone; 2-Phytyl-1,4-naphthoquinone; delta-Tocopherol; beta-Tocopherol; alpha-Tocotrienol; beta-Tocotrienol; gamma-Tocotrienol; delta-Tocotrienol; 1,4-Dihydroxy-2-naphthoyl-CoA; 2-Methyl-6-phytylquinol; 2,3-Dimethyl-5-phytylquinol; 2-Succinyl-5-enolpyruvyl-6-hydroxy-3-cyclohexene-1-carboxylate; Plastoquinol-9; Futalosine; Dehypoxanthine futalosine; Cyclic dehypoxanthine futalosine; 1,4-Dihydroxy-6-naphthoate; Shikonin; 2-Polyprenyl-6-hydroxyphenol; 2-Polyprenyl-6-methoxyphenol; 3,4-Dihydroxy-5-polyprenylbenzoate; 3-Methoxy-4-hydroxy-5-polyprenylbenzoate; 2-Methyl-6-solanyl-1,4-benzoquinol; Geranyl-hydroxybenzoate; 3''-Hydroxy-geranylhydroquinone; Deoxyshikonin; Dihydroechinofuran; Dihydroshikonofuran; Demethylmenaquinol; 2-Methoxy-6-all-trans-polyprenyl-1,4-benzoquinol; 5-Methoxy-2-methyl-3-(all-trans-polyprenyl)benzene-1,4-diol; 2,3-Epoxymenaquinone; 6-Geranylgeranyl-2-methylbenzene-1,4-diol; 6-Geranylgeranyl-2,3-dimethylbenzene-1,4-diol; 3-[(1-Carboxyvinyl)oxy]benzoate; 6-Amino-6-deoxyfutalosine; Demethylphylloquinol; 3-Demethylubiquinol; 2-Carboxy-1,4-naphthoquinone

Modules complete in this genome:
  Tocopherol/tocotorienol biosynthesis, homogentisate + phytyl/geranylgeranyl-PP => tocopherol/tocotorienol (M00112)
  Phylloquinone biosynthesis, chorismate (+ phytyl-PP) => phylloquinol (M00932)

Related pathways:
  Oxidative phosphorylation; Phenylalanine, tyrosine and tryptophan biosynthesis; Terpenoid backbone biosynthesis; Phenylpropanoid biosynthesis
